Organism: Dinghuibacter silviterrae. Proteins placed by automatic annotation (unreviewed entries).

Other members. Genes: EDB95_3609 (A0A4R8DEU9)

Pathway: UDP-alpha-D-xylose biosynthesis (nucleotide-sugar biosynthesis) in Dinghuibacter silviterrae.
